L-histidine biosynthesis in Janibacter limosus

Class: Amino-acid biosynthesis. Proteins placed by automatic annotation (unreviewed entries).

Sub-pathway: L-histidine from 5-phospho-alpha-D-ribose 1-diphosphate
Step 1 of 9: ATP phosphoribosyltransferase (EC 2.4.2.17). Genes: hisG (EXU32_05730, A0A4V0ZAV3)
  1-(5-phospho-beta-D-ribosyl)-ATP + diphosphate = 5-phospho-alpha-D-ribose 1-diphosphate + ATP [RHEA:18473]
Step 2 of 9: phosphoribosyl-ATP diphosphatase (EC 3.6.1.31). Genes: hisE (EXU32_05725, A0A4P6MVG6)
  1-(5-phospho-beta-D-ribosyl)-ATP + H2O = 1-(5-phospho-beta-D-ribosyl)-5'-AMP + diphosphate + H(+) [RHEA:22828]
Step 3 of 9: phosphoribosyl-AMP cyclohydrolase (EC 3.5.4.19); phosphoribosyl-ATP diphosphatase (EC 3.6.1.31). Genes: hisI (EXU32_05765, A0A4P6MQR0)
  1-(5-phospho-beta-D-ribosyl)-5'-AMP + H2O = 1-(5-phospho-beta-D-ribosyl)-5-[(5-phospho-beta-D-ribosylamino)methylideneamino]imidazole-4-carboxamide [RHEA:20049]
  1-(5-phospho-beta-D-ribosyl)-ATP + H2O = 1-(5-phospho-beta-D-ribosyl)-5'-AMP + diphosphate + H(+) [RHEA:22828]
Step 4 of 9: 1-(5-phosphoribosyl)-5-[(5-phosphoribosylamino)methylideneamino]imidazole-4-carboxamide isomerase (EC 5.3.1.16). Genes: priA (EXU32_05280, A0A4P6MXW8)
  1-(5-phospho-beta-D-ribosyl)-5-[(5-phospho-beta-D-ribosylamino)methylideneamino]imidazole-4-carboxamide = 5-[(5-phospho-1-deoxy-D-ribulos-1-ylimino)methylamino]-1-(5-phospho-beta-D-ribosyl)imidazole-4-carboxamide [RHEA:15469]
Step 5 of 9: imidazole glycerol-phosphate synthase (EC 4.3.2.10). Genes: hisF (EXU32_05745, A0A4P6MW36)
  5-[(5-phospho-1-deoxy-D-ribulos-1-ylimino)methylamino]-1-(5-phospho-beta-D-ribosyl)imidazole-4-carboxamide + L-glutamine = D-erythro-1-(imidazol-4-yl)glycerol 3-phosphate + 5-amino-1-(5-phospho-beta-D-ribosyl)imidazole-4-carboxamide + L-glutamate + H(+) [RHEA:24793]
Step 6 of 9: imidazoleglycerol-phosphate dehydratase (EC 4.2.1.19). Genes: hisB (EXU32_05270, A0A4P6MWF8)
  D-erythro-1-(imidazol-4-yl)glycerol 3-phosphate = 3-(imidazol-4-yl)-2-oxopropyl phosphate + H2O [RHEA:11040]
Step 7 of 9: histidinol-phosphate transaminase (EC 2.6.1.9). Genes: hisC (EXU32_05265, A0A4P6MSN9)
  L-histidinol phosphate + 2-oxoglutarate = 3-(imidazol-4-yl)-2-oxopropyl phosphate + L-glutamate [RHEA:23744]
Step 8 of 9: histidinol-phosphatase (EC 3.1.3.15). Genes: hisN (EXU32_10955, A0A4P6MUQ6)
  L-histidinol phosphate + H2O = L-histidinol + phosphate [RHEA:14465]
Step 9 of 9: histidinol dehydrogenase (EC 1.1.1.23). Genes: hisD (EXU32_05260, A0A4P6MQ56)
  L-histidinol + 2 NAD(+) + H2O = L-histidine + 2 NADH + 3 H(+) [RHEA:20641]
